Methionine and cysteine metabolism in Scardovia inopinata F0304
Subsystem of AGORA2 Scardovia inopinata F0304, a genome-scale metabolic model of Scardovia inopinata F0304, version 2.01. It holds 9 reactions and 11 genes.

1. S-adenosylhomocysteine nucleosidase reversible, EC 3.2.2.9
   S-Adenosyl-L-homocysteine + H2O ⇌ Adenine + S-Ribosyl-L-homocysteine  (cytosol)
   Genes: g.2728.peg.920 and g.2728.peg.920

2. 3-Mercaptolactate:NAD+ Oxidoreductase, EC 1.1.1.27
   3-Mercaptolactate + NAD+ ⇌ H+ + 3-mercaptopyruvate + NADH  (cytosol)
   Genes: g.2728.peg.1390 or g.2728.peg.945

3. Methionine Adenosyltransferase, EC 2.5.1.6
   ATP + H2O + L-methionine → S-Adenosyl-L-methionine + phosphate + Diphosphate  (cytosol)
   Genes: g.2728.peg.777

4. Serine acetyltransferase (EC 2.3.1.30)
   Acetyl-CoA + L-serine → O-Acetyl-L-serine + CoA  (cytosol)
   Genes: 641146.3.49_1.peg or 641146.3.681_4.peg or 641146.3.955_3.peg

5. cysteine synthase, EC 2.5.1.47
   O-Acetyl-L-serine + Hydrogen sulfide → Acetate + L-cysteine + H+  (cytosol)
   Genes: 641146.3.50_5.peg

6. cysteine synthase (Thiosulfate), EC 2.5.1.47
   O-Acetyl-L-serine + Reduced thioredoxin + thiosulfate(2-) ⇌ Acetate + L-cysteine + H+ + Sulfite + Oxidized thioredoxin  (cytosol)
   Genes: 641146.3.peg.50

7. L-Serine Ammonia-Lyase Ec:4.3.1.17
   L-serine → Ammonium + Pyruvate  (cytosol)
   Genes: g.2728.peg.472 and g.2728.peg.472

8. cystathionine b-lyase, EC 4.4.1.8
   L-cystathionine + H2O → L-homocysteine + Ammonium + Pyruvate  (cytosol)
   Genes: 641146.3.699_12.peg

9. Cystathionine Beta-Synthase, EC 4.2.1.22
   L-homocysteine + L-serine → L-cystathionine + H2O  (cytosol)
   Genes: 641146.3.50_5.peg